Pathway: Aminoacyl-tRNA biosynthesis - Aliarcobacter butzleri RM4018
KEGG pathway abu00970
Organism: Aliarcobacter butzleri RM4018 (Prokaryotes > Bacteria > Campylobacterota > Aliarcobacter)
Genes are placed on KEGG's reference pathway by orthology. The organism may not use every step.
Class: Genetic Information Processing > Translation

[Reactions]
- L-Tyrosine => L-Tyrosyl-tRNA(Tyr). ATP + L-Tyrosine + tRNA(Tyr) <=> AMP + Diphosphate + L-Tyrosyl-tRNA(Tyr) (R02918, EC 6.1.1.1). Catalysed by tyrosyl-tRNA synthetase: tyrS (Abu_0644).
- L-Alanine => L-Alanyl-tRNA. ATP + L-Alanine + tRNA(Ala) <=> AMP + Diphosphate + L-Alanyl-tRNA (R03038, EC 6.1.1.7). Catalysed by alanyl-tRNA synthetase: alaS (Abu_2092).
- L-Arginine => L-Arginyl-tRNA(Arg). ATP + L-Arginine + tRNA(Arg) <=> AMP + Diphosphate + L-Arginyl-tRNA(Arg) (R03646, EC 6.1.1.19). Catalysed by arginyl-tRNA synthetase: argS (Abu_2129).
- L-Asparaginyl-tRNA(Asn) => L-Aspartyl-tRNA(Asn). L-Asparaginyl-tRNA(Asn) + L-Glutamate + Orthophosphate + ADP <=> L-Aspartyl-tRNA(Asn) + L-Glutamine + ATP + H2O (R04212, EC 6.3.5.6). Catalysed by aspartyl-tRNA(Asn)/glutamyl-tRNA(Gln) amidotransferase subunit A: gatA (Abu_1022); aspartyl-tRNA(Asn)/glutamyl-tRNA(Gln) amidotransferase subunit B: gatB (Abu_0030); aspartyl-tRNA(Asn)/glutamyl-tRNA(Gln) amidotransferase subunit C: gatC (Abu_0229).
- L-Cysteine => L-Cysteinyl-tRNA(Cys). ATP + L-Cysteine + tRNA(Cys) <=> AMP + Diphosphate + L-Cysteinyl-tRNA(Cys) (R03650, EC 6.1.1.16). Catalysed by cysteinyl-tRNA synthetase: cysS (Abu_0245).
- Glutaminyl-tRNA => L-Glutamyl-tRNA(Gln). Glutaminyl-tRNA + L-Glutamate + Orthophosphate + ADP <=> L-Glutamyl-tRNA(Gln) + L-Glutamine + ATP + H2O (R03905, EC 6.3.5.7). Catalysed by aspartyl-tRNA(Asn)/glutamyl-tRNA(Gln) amidotransferase subunit A: gatA; aspartyl-tRNA(Asn)/glutamyl-tRNA(Gln) amidotransferase subunit B: gatB; aspartyl-tRNA(Asn)/glutamyl-tRNA(Gln) amidotransferase subunit C: gatC.
- Glycine => Glycyl-tRNA(Gly). ATP + Glycine + tRNA(Gly) <=> AMP + Diphosphate + Glycyl-tRNA(Gly) (R03654, EC 6.1.1.14). Catalysed by glycyl-tRNA synthetase alpha chain: glyQ (Abu_1979); glycyl-tRNA synthetase beta chain: glyS (Abu_1232).
- L-Histidine => L-Histidyl-tRNA(His). ATP + L-Histidine + tRNA(His) <=> AMP + Diphosphate + L-Histidyl-tRNA(His) (R03655, EC 6.1.1.21). Catalysed by histidyl-tRNA synthetase: Abu_0133, hisS (Abu_0965).
- L-Isoleucine => L-Isoleucyl-tRNA(Ile). ATP + L-Isoleucine + tRNA(Ile) <=> AMP + Diphosphate + L-Isoleucyl-tRNA(Ile) (R03656, EC 6.1.1.5). Catalysed by isoleucyl-tRNA synthetase: ileS (Abu_0519).
- L-Leucine => L-Leucyl-tRNA. ATP + L-Leucine + tRNA(Leu) <=> AMP + Diphosphate + L-Leucyl-tRNA (R03657, EC 6.1.1.4). Catalysed by leucyl-tRNA synthetase: leuS (Abu_0402).
- L-Lysine => L-Lysyl-tRNA. ATP + L-Lysine + tRNA(Lys) <=> AMP + Diphosphate + L-Lysyl-tRNA (R03658, EC 6.1.1.6). Catalysed by lysyl-tRNA synthetase, class II: lysS (Abu_0654).
- L-Methionine => L-Methionyl-tRNA. ATP + L-Methionine + tRNA(Met) <=> AMP + Diphosphate + L-Methionyl-tRNA (R03659, EC 6.1.1.10). Catalysed by methionyl-tRNA synthetase: metS (Abu_1221).
- L-Methionyl-tRNA + 10-Formyltetrahydrofolate <=> Tetrahydrofolate + N-Formylmethionyl-tRNA (R03940, EC 2.1.2.9). Catalysed by methionyl-tRNA formyltransferase: fmt (Abu_1606).
- L-Phenylalanine => L-Phenylalanyl-tRNA(Phe). ATP + L-Phenylalanine + tRNA(Phe) <=> AMP + Diphosphate + L-Phenylalanyl-tRNA(Phe) (R03660, EC 6.1.1.20). Catalysed by phenylalanyl-tRNA synthetase alpha chain: pheS (Abu_2053); phenylalanyl-tRNA synthetase beta chain: pheT (Abu_2052).
- L-Proline => L-Prolyl-tRNA(Pro). ATP + L-Proline + tRNA(Pro) <=> AMP + Diphosphate + L-Prolyl-tRNA(Pro) (R03661, EC 6.1.1.15). Catalysed by prolyl-tRNA synthetase: proS (Abu_0388).
- L-Serine => L-Seryl-tRNA(Ser). ATP + L-Serine + tRNA(Ser) <=> AMP + Diphosphate + L-Seryl-tRNA(Ser) (R03662, EC 6.1.1.11). Catalysed by seryl-tRNA synthetase: serS (Abu_0345).
- L-Threonine => L-Threonyl-tRNA(Thr). ATP + L-Threonine + tRNA(Thr) <=> AMP + Diphosphate + L-Threonyl-tRNA(Thr) (R03663, EC 6.1.1.3). Catalysed by threonyl-tRNA synthetase: thrS (Abu_0071).
- L-Tryptophan => L-Tryptophanyl-tRNA(Trp). ATP + L-Tryptophan + tRNA(Trp) <=> AMP + Diphosphate + L-Tryptophanyl-tRNA(Trp) (R03664, EC 6.1.1.2). Catalysed by tryptophanyl-tRNA synthetase: trpS (Abu_0327).
- L-Valine => L-Valyl-tRNA(Val). ATP + L-Valine + tRNA(Val) <=> AMP + Diphosphate + L-Valyl-tRNA(Val) (R03665, EC 6.1.1.9). Catalysed by valyl-tRNA synthetase: valS (Abu_0581).
- L-Aspartate => L-Aspartyl-tRNA(Asp). tRNA(Asp) + L-Aspartate + ATP <=> L-Aspartyl-tRNA(Asp) + Diphosphate + AMP (R05577, EC 6.1.1.12). Catalysed by aspartyl-tRNA synthetase: aspS (Abu_0776).
- L-Glutamate => L-Glutamyl-tRNA(Glu). tRNA(Glu) + L-Glutamate + ATP <=> L-Glutamyl-tRNA(Glu) + Diphosphate + AMP (R05578, EC 6.1.1.17). Catalysed by glutamyl-tRNA synthetase: gltX1 (Abu_0058), gltX2 (Abu_1214).
- L-Serine => L-Seryl-tRNA(Sec). ATP + L-Serine + tRNA(Sec) <=> AMP + Diphosphate + L-Seryl-tRNA(Sec) (R08218, EC 6.1.1.11). Catalysed by seryl-tRNA synthetase: serS.
- L-Seryl-tRNA(Sec) => L-Selenocysteinyl-tRNA(Sec). L-Seryl-tRNA(Sec) + Selenophosphoric acid <=> L-Selenocysteinyl-tRNA(Sec) + Orthophosphate (R08219, EC 2.9.1.1). Catalysed by L-seryl-tRNA(Ser) seleniumtransferase: selA (Abu_1524).

[Other genes on the map]
- Abu_2103: tRNA Cys [K14222]
- Abu_0170: tRNA His [K14226]
- Abu_1916: tRNA-Ile [K14227]
- Abu_2271: tRNA-Ile [K14227]
- Abu_0169: tRNA Pro [K14232]
- Abu_1891: tRNA Trp [K14235]
- Abu_1523: tRNA Sec [K14238]
